Organism: Virgisporangium aliadipatigenens. Proteins placed by automatic annotation (unreviewed entries).

Sub-pathway: 2-hydroxy-3-oxobutyl phosphate from D-ribulose 5-phosphate
Step 1 of 1: 3,4-dihydroxy-2-butanone-4-phosphate synthase (EC 4.1.99.12). Genes: ribB (Val02_09660, A0A8J4DMS6)
  D-ribulose 5-phosphate = (2S)-2-hydroxy-3-oxobutyl phosphate + formate + H(+) [RHEA:18457]
Step 1 of 1: 3,4-dihydroxy-2-butanone-4-phosphate synthase (EC 4.1.99.12); GTP cyclohydrolase II (EC 3.5.4.25). Genes: ribA_2 (Val02_84410, A0A8J3YXE8)
  D-ribulose 5-phosphate = (2S)-2-hydroxy-3-oxobutyl phosphate + formate + H(+) [RHEA:18457]
  GTP + 4 H2O = 2,5-diamino-6-hydroxy-4-(5-phosphoribosylamino)-pyrimidine + formate + 2 phosphate + 3 H(+) [RHEA:23704]

Sub-pathway: 5-amino-6-(D-ribitylamino)uracil from GTP
Step 1 of 4: GTP cyclohydrolase II (EC 3.5.4.25). Genes: ribA_1 (Val02_05260, A0A8J3YGI3)
  GTP + 4 H2O = 2,5-diamino-6-hydroxy-4-(5-phosphoribosylamino)-pyrimidine + formate + 2 phosphate + 3 H(+) [RHEA:23704]
Step 2 of 4: diaminohydroxyphosphoribosylaminopyrimidine deaminase (EC 3.5.4.26); 5-amino-6-(5-phosphoribosylamino)uracil reductase (EC 1.1.1.193). Genes: Val02_91180 (A0A8J3YWZ4)
  2,5-diamino-6-hydroxy-4-(5-phosphoribosylamino)-pyrimidine + H2O + H(+) = 5-amino-6-(5-phospho-D-ribosylamino)uracil + NH4(+) [RHEA:21868]
  5-amino-6-(5-phospho-D-ribitylamino)uracil + NADP(+) = 5-amino-6-(5-phospho-D-ribosylamino)uracil + NADPH + H(+) [RHEA:17845]

Sub-pathway: riboflavin from 2-hydroxy-3-oxobutyl phosphate and 5-amino-6-(D-ribitylamino)uracil
Step 1 of 2: 6,7-dimethyl-8-ribityllumazine synthase (EC 2.5.1.78). Genes: ribE (Val02_84400, A0A8J3YTU6)
  (2S)-2-hydroxy-3-oxobutyl phosphate + 5-amino-6-(D-ribitylamino)uracil = 6,7-dimethyl-8-(1-D-ribityl)lumazine + phosphate + 2 H2O + H(+) [RHEA:26152]

Pathway: riboflavin biosynthesis (cofactor biosynthesis) in Virgisporangium aliadipatigenens.
